MapMan bin: Cellular respiration > tricarboxylic acid cycle > isocitrate dehydrogenase heterodimer > catalytic component
Species: Sorghum bicolor
Database: MapMan bin assignment (PLAZA 5.0)
Identifier: 2.3.3.1
Parent bin: Cellular respiration > tricarboxylic acid cycle > isocitrate dehydrogenase heterodimer

Genes assigned to this bin (1):
- LOC8074533 (isocitrate dehydrogenase [NAD] catalytic subunit 5, mitochondrial)
